Starch and sucrose metabolism in Hyunsoonleella jejuensis DSM 21035
Subsystem of EMBL GEMs Hyunsoonleella jejuensis DSM 21035, a genome-scale metabolic model of Hyunsoonleella jejuensis DSM 21035. It holds 3 reactions and 3 genes.
The model file names no subsystems; reactions are grouped by the subsystem or pathway that their identifiers have in BiGG, VMH, KEGG or MetaCyc, so a group may be only a fragment of its pathway.

1. Beta-glucosidase, EC 3.2.1.74
   H2O + Cellobiose → 2 D-Glucose  (cytosol)
   Genes: WP_092579647.1

2. Alpha glucosidase, EC 3.2.1.20
   H2O + Maltose → 2 D-Glucose  (cytosol)
   Genes: WP_092581021.1

3. Maltose phosphorylase, EC 2.4.1.8
   Maltose + Phosphate → D-Glucose + Beta D Glucose 1 phosphate  (cytosol)
   Genes: WP_092580850.1